Organism: Polaribacter pectinis. Proteins placed by automatic annotation (unreviewed entries).

Sub-pathway: chorismate from D-erythrose 4-phosphate and phosphoenolpyruvate
Step 3 of 7: 3-dehydroquinate dehydratase (EC 4.2.1.10). Genes: aroQ (H9W90_03755, A0A7G9LC97)
  3-dehydroquinate = 3-dehydroshikimate + H2O [RHEA:21096]
Step 5 of 7: shikimate kinase (EC 2.7.1.71). Genes: aroK (H9W90_04765, A0A7G9LCU1)
  shikimate + ATP = 3-phosphoshikimate + ADP + H(+) [RHEA:13121]
Step 6 of 7: 3-phosphoshikimate 1-carboxyvinyltransferase (EC 2.5.1.19). Genes: aroA (H9W90_15285, A0A7G9LA80)
  3-phosphoshikimate + phosphoenolpyruvate = 5-O-(1-carboxyvinyl)-3-phosphoshikimate + phosphate [RHEA:21256]
Step 7 of 7: chorismate synthase (EC 4.2.3.5). Genes: aroC (H9W90_02250, A0A7G9LBG0)
  5-O-(1-carboxyvinyl)-3-phosphoshikimate = chorismate + phosphate [RHEA:21020]

Pathway: chorismate biosynthesis (metabolic intermediate biosynthesis) in Polaribacter pectinis.
